Gut microbiome atlas model msp_1240: Phenylalanine, tyrosine and tryptophan biosynthesis
Organism: unclassified Holdemanella (metagenomic species pangenome msp_1240)
10 reactions.
The model file names no subsystems; reactions are grouped by the subsystem or pathway that their identifiers have in BiGG, VMH, KEGG or MetaCyc, so a group may be only a fragment of its pathway.

- H+ + Pretyrosine -> H2O + CO2 + L-Phenylalanine in the cytosol. L-Arogenate hydro-lyase (decarboxylating) (EC 4.2.1.51, 4.2.1.91), no gene assigned.
- Oxaloacetate + Pretyrosine <-> L-Aspartate + Prephenate in the cytosol. L-Aspartate:2-oxoglutarate aminotransferase (EC 2.6.1.57, 2.6.1.78), no gene assigned.
- H+ + Prephenate -> H2O + CO2 + Phenylpyruvate in the cytosol. Prephenate hydro-lyase (decarboxylating) (EC 4.2.1.51, 4.2.1.91), no gene assigned.
- H2O + Phosphoenolpyruvate + D-Erythrose4-phosphate -> Phosphate + H+ + DAHP in the cytosol. Phosphoenolpyruvate:D-erythrose-4-phosphate (EC 2.5.1.54, 4.1.2.15), no gene assigned.
- DAHP -> Phosphate + H+ + 5-Dehydroquinate in the cytosol. 2-Dehydro-3-deoxy-D-arabino-heptonate 7-phosphate phosphate-lyase (EC 4.2.3.4, 4.6.1.3), no gene assigned.
- 5-Dehydroquinate -> H2O + 3-Dehydroshikimate in the cytosol. 3-Dehydroquinate hydro-lyase (EC 4.2.1.10), no gene assigned.
- ATP + Shikimate -> ADP + 3-phosphoshikimate in the cytosol. ATP:shikimate 3-phosphotransferase (EC 2.7.1.71), no gene assigned.
- Phosphoenolpyruvate + 3-phosphoshikimate <-> Phosphate + H+ + 5-O--1-Carboxyvinyl-3-phosphoshikimate in the cytosol. Phosphoenolpyruvate:3-phosphoshikimate (EC 2.5.1.19), no gene assigned.
- 5-O--1-Carboxyvinyl-3-phosphoshikimate -> Phosphate + H+ + Chorismate in the cytosol. 5-O-(1-Carboxyvinyl)-3-phosphoshikimate phosphate-lyase (EC 4.2.3.5), no gene assigned.
- Chorismate -> Prephenate in the cytosol. Chorismate pyruvatemutase (EC 5.4.99.5), no gene assigned.